TGF-beta signaling pathway - Natator depressus (flatback sea turtle)
KEGG pathway nds04350
Organism: Natator depressus (flatback sea turtle) (Eukaryotes > Animals > Reptiles > Testudines)
Genes are placed on KEGG's reference pathway by orthology. The organism may not use every step.
Only part of this genome's gene assignments is listed here.
Class: Environmental Information Processing > Signal transduction

Interactions and regulation (reference wiring, genes placed by orthology):
Key: -> activation, -| inhibition, => induced expression, =| repressed expression, --- binding, -+- dissociation, ..> indirect effect, -/- lost interaction, ... state change.
BMP4/BMP6 -> BMPR1A/BMPR1B
BMPR1A/BMPR1B -> SMAD1/SMAD5/SMAD9 (phosphorylation)
BMPR1A/BMPR1B --- BMPR2/ACVR2A; the complex of HJV + NEO1
the complex of SMAD4/141976976 [SMAD4] + SMAD1/SMAD5/SMAD9 => HAMP
the complex of Fe3+ + 141993714 [TF] -> TFRC
TFRC -> TFR2
TFR2 --- HJV
Fe3+ --- 141993714 [TF]
NEO1 --- HJV
RGMA/141977816 [RGMA] --- BMPR1A/BMPR1B
SMAD1/SMAD5/SMAD9 -> SMAD4/141976976 [SMAD4]
GREM2/GREM1 -| BMP4 group (BMP4, BMP5, BMP6, BMP7, GDF5, GDF6, GDF7, AMH, 141974708 [BMP8])
BMP4 group -> BMPR2/AMHR2
NBL1 -| BMP4 group
CHRD -| BMP4 group
BMP4 -> BMPR1A/BMPR1B
NOG/141994457 [NOG] -| BMP4 group
BAMBI -| BMPR1A/BMPR1B
the complex of SMAD4/141976976 [SMAD4] + SMAD1/SMAD5/SMAD9 => ID2/ID3/ID4
MAPK1/141988425 [ERK] -| SMAD1/SMAD5/SMAD9; SMAD2/SMAD3
SMAD2/SMAD3 -> SMAD4/141976976 [SMAD4]
TMEM53/141980985 [TMEM53] -| SMAD1/SMAD5/SMAD9
LEMD3 -| SMAD1/SMAD5/SMAD9; SMAD2/SMAD3
THBS1 -| LTBP1
LTBP1 -| TGFB1/TGFB2/TGFB3
TGFB1/TGFB2/TGFB3 -> TGFBR2/141995786 [TGFBR2]
TGFBR2/141995786 [TGFBR2] -> RHOA/141976580 [RHOA]; PPP2R1A/PPP2CB/141991963 [PPP2C]
PPP2R1A/PPP2CB/141991963 [PPP2C] -> RPS6KB2/RPS6KB1 (dephosphorylation)
RHOA/141976580 [RHOA] -> ROCK1
DCN -| TGFB1/TGFB2/TGFB3
IFNG -> SMAD6 (indirect effect)
SMAD6 -| SMAD2/SMAD3; SMAD1/SMAD5/SMAD9
TNF -> SMAD6 (indirect effect)
BAMBI -| TGFBR1
TGFBR1 -> SMAD2/SMAD3 (phosphorylation)
ZFYVE16/ZFYVE9 -+- SMAD2/SMAD3
the complex of SMAD4/141976976 [SMAD4] + SMAD2/SMAD3 -> the complex of TFDP1 + E2F5/E2F4 + RBL1
the complex of TFDP1 + E2F5/E2F4 + RBL1 =| MYC
MYC -| 141987053 [CDKN2B]
the complex of CUL1 + RBX1 -| SMAD2/SMAD3
SKI --- the complex of NCOR1 + SKIL + HDAC1/HDAC2 + SIN3A
the complex of SKI + NCOR1 + SKIL + HDAC1/HDAC2 + SIN3A -| SMAD4/141976976 [SMAD4]
FMOD -| TGFB1/TGFB2/TGFB3
EMP3 --- TGFBR2/141995786 [TGFBR2]
LRRC32/NRROS/141993585 [LRRC32] -> TGFB1/TGFB2/TGFB3 (binding/association)
TGIF2 -| SMAD2/SMAD3
the complex of SP1 + EP300/CREBBP => 141987053 [CDKN2B]
FST -| INHBA
INHBA -> ACVR2A/ACVR2B
INHBA -| TGFB1/TGFB2/TGFB3; NODAL
NODAL -> ACVR2A/ACVR2B
LEFTY1 -| TGFB1/TGFB2/TGFB3; NODAL
BAMBI -| ACVR1B
ACVR1B -> SMAD2/SMAD3 (phosphorylation)
ACVR1B/ACVR1C -> SMAD2/SMAD3 (phosphorylation)
the complex of SMAD4/141976976 [SMAD4] + SMAD2/SMAD3 => PITX2

Genes:
TNF (141998265): tumor necrosis factor superfamily, member 2 [K03156]
CUL1 (141982845): cullin 1 [K03347]
PPP2R1A (141977455): serine/threonine-protein phosphatase 2A regulatory subunit A [K03456]
RBX1 (141980439): E3 ubiquitin-protein ligase RBX1 [K03868; EC 2.3.2.32]
141988425: mitogen-activated protein kinase 1/3 [K04371; EC 2.7.11.24]
MAPK1 (141999611): mitogen-activated protein kinase 1/3 [K04371; EC 2.7.11.24]
MYC (141981269): Myc proto-oncogene protein [K04377]
PPP2CB (141986153): serine/threonine-protein phosphatase 2A catalytic subunit [K04382; EC 3.1.3.16]
141991963: serine/threonine-protein phosphatase 2A catalytic subunit [K04382; EC 3.1.3.16]
TGFBR2 (141982992): TGF-beta receptor type-2 [K04388; EC 2.7.11.30]
141995786: TGF-beta receptor type-2 [K04388; EC 2.7.11.30]
EP300 (141980417): E1A/CREB-binding protein [K04498; EC 2.3.1.48]
CREBBP (141995005): E1A/CREB-binding protein [K04498; EC 2.3.1.48]
SMAD2 (141987205): mothers against decapentaplegic homolog 2 [K04500]
141976976: mothers against decapentaplegic homolog 4 [K04501]
SMAD4 (141987219): mothers against decapentaplegic homolog 4 [K04501]
141976580: Ras homolog gene family, member A [K04513]
RHOA (141990786): Ras homolog gene family, member A [K04513]
ROCK1 (141982443): Rho-associated protein kinase 1 [K04514; EC 2.7.11.39]
NCOR1 (142000422): nuclear receptor co-repressor 1 [K04650]
CHRD (141993800): chordin [K04657]
141994457: noggin [K04658]
NOG (141998225): noggin [K04658]
DCN (141980576): decorin [K04660]
FST (141988106): follistatin [K04661]
BMP4 (141990231): bone morphogenetic protein 4 [K04662]
BMP5 (141984652): bone morphogenetic protein 5 [K04663]
GDF5 (141997432): growth differentiation factor 5 [K04664]
AMH (141977813): anti-mullerian hormone [K04665]
NODAL (141978162): nodal [K04666]
INHBA (141981610): inhibin beta A chain [K04667]
LEFTY1 (141984162): left-right determination factor [K04668]
ACVR2A (141995861): activin receptor type-2A [K04670; EC 2.7.11.30]
BMPR2 (141996134): bone morphogenetic protein receptor type-2 [K04671; EC 2.7.11.30]
AMHR2 (141974924): anti-mullerian hormone receptor type-2 [K04672; EC 2.7.11.30]
BMPR1A (141990917): bone morphogenetic protein receptor type-1A [K04673; EC 2.7.11.30]
TGFBR1 (141982788): TGF-beta receptor type-1 [K04674; EC 2.7.11.30]
SMAD1 (141986452): mothers against decapentaplegic homolog 1 [K04676]
SMAD6 (141995410): mothers against decapentaplegic homolog 6 [K04677]
ZFYVE16 (141987440): MAD, mothers against decapentaplegic interacting protein [K04679]
ZFYVE9 (141992528): MAD, mothers against decapentaplegic interacting protein [K04679]
RBL1 (141997863): retinoblastoma-like protein 1 [K04681]
E2F5 (141982259): transcription factor E2F4/5 [K04682]
E2F4 (141996432): transcription factor E2F4/5 [K04682]
TFDP1 (141994084): transcription factor Dp-1 [K04683]
SP1 (141974807): transcription factor Sp1 [K04684]
141987053: cyclin-dependent kinase 4 inhibitor B-like [K04685]
PITX2 (141985807): paired-like homeodomain transcription factor 2 [K04686]
IFNG (141986758): interferon gamma [K04687]
RPS6KB2 (141988694): ribosomal protein S6 kinase beta [K04688; EC 2.7.11.1]
RPS6KB1 (142000357): ribosomal protein S6 kinase beta [K04688; EC 2.7.11.1]
HDAC1 (141974489): histone deacetylase 1/2 [K06067; EC 3.5.1.98]
HDAC2 (141984843): histone deacetylase 1/2 [K06067; EC 3.5.1.98]
TFRC (141993755): transferrin receptor [K06503]
NEO1 (141995075): neogenin [K06766]
FBN1 (141995281): fibrillin 1 [K06825]
FMOD (141975587): fibromodulin [K08121]
BAMBI (141981770): BMP and activin membrane-bound inhibitor [K10162]
SIN3A (141995140): paired amphipathic helix protein Sin3a [K11644]
TGFB1 (141976226): transforming growth factor beta-1 [K13375]
TGFB2 (141985279): transforming growth factor beta-2 [K13376]
TGFB3 (141989382): transforming growth factor beta-3 [K13377]
ACVR1B (141974809): activin receptor type-1B [K13567; EC 2.7.11.30]
ACVR1C (141995889): activin receptor type-1C [K13568; EC 2.7.11.30]
BMPR1B (141986281): bone morphogenetic protein receptor type-1B [K13578; EC 2.7.11.30]
ACVR2B (141983314): activin receptor type-2B [K13596; EC 2.7.11.30]
141993714: transferrin [K14736]
BMP6 (141982633): bone morphogenetic protein 6 [K16620]
BMP7 (141997435): bone morphogenetic protein 7 [K16621]
141974708: bone morphogenetic protein 8 [K16622]
SMAD5 (141991942): mothers against decapentaplegic homolog 5 [K16790]
SMAD9 (141991412): mothers against decapentaplegic homolog 9 [K16791]
THBS1 (141989278): thrombospondin 1 [K16857]
ID2 (141983807): DNA-binding protein inhibitor ID2 [K17693]
ID3 (141974443): DNA-binding protein inhibitor ID3 [K17694]
ID4 (141982584): DNA-binding protein inhibitor ID4 [K17695]
SKIL (141993847): Ski-like protein [K18499]
LEMD3 (141980660): inner nuclear membrane protein Man1 [K19410]
TGIF2 (141997811): homeobox protein TGIF2 [K19553]
NBL1 (142000693): neuroblastoma suppressor of tumorigenicity 1 [K19558]
LTBP1 (141985166): latent transforming growth factor beta binding protein 1 [K19559]
GDF6 (141981318): growth differentiation factor 6 [K20012]
GDF7 (141983781): growth differentiation factor 7 [K20013]
141977816: repulsive guidance molecule A [K23096]
RGMA (141995359): repulsive guidance molecule A [K23096]
HJV (141977134): hemojuvelin [K23100]
HAMP (141977598): hepcidin [K23106]
GREM2 (141984112): gremlin [K23318]
GREM1 (141990108): gremlin [K23318]
THSD4 (141995216): thrombospondin type-1 domain-containing protein 4 [K23377]
SMAD3 (141995412): mothers against decapentaplegic homolog 3 [K23605]
TFR2 (141978733): transferrin receptor protein 2 [K23910]
EMP3 (141976482): epithelial membrane protein 3 [K26257]
LRRC32 (141981314): transforming growth factor beta activator LRRC32 [K26316]
141993585: transforming growth factor beta activator LRRC32 [K26316]
NRROS (141993493): transforming growth factor beta activator LRRC33 [K26317]
SKI (141974309): Ski oncogene [K26503]
141980985: transmembrane protein 53 [K28359]
TMEM53 (141992601): transmembrane protein 53 [K28359]
